PpGpp biosynthesis in Schleiferilactobacillus shenzhenensis LY-73

Class: Purine metabolism. Proteins placed by automatic annotation (unreviewed entries).

Sub-pathway: ppGpp from GTP
Step 1 of 2: GTP diphosphokinase (EC 2.7.6.5). Genes: relA (L248_0425, U4TPC5)
  GTP + ATP = guanosine 3'-diphosphate 5'-triphosphate + AMP [RHEA:22088]

Not placed at a step:
Other members. Genes: yjbM (L248_1253, U4TMP7), relA (L248_0629, U4TMQ5)
